UMP biosynthesis via de novo pathway in Clavibacter tessellarius

Class: Pyrimidine metabolism. Proteins placed by automatic annotation (unreviewed entries).

Sub-pathway: (S)-dihydroorotate from bicarbonate
Step 1 of 3: carbamoyl-phosphate synthase (glutamine-hydrolyzing) (EC 6.3.5.5); glutaminase (EC 3.5.1.2). Genes: carA (B5P24_11555, A0A225CFQ7)
  hydrogencarbonate + L-glutamine + 2 ATP + H2O = carbamoyl phosphate + L-glutamate + 2 ADP + phosphate + 2 H(+) [RHEA:18633]
  L-glutamine + H2O = L-glutamate + NH4(+) [RHEA:15889]
Step 1 of 3: carbamoyl-phosphate synthase (glutamine-hydrolyzing) (EC 6.3.5.5); carbamoyl-phosphate synthase (ammonia) (EC 6.3.4.16). Genes: carB (B5P24_11560, A0A225CPB1)
  hydrogencarbonate + L-glutamine + 2 ATP + H2O = carbamoyl phosphate + L-glutamate + 2 ADP + phosphate + 2 H(+) [RHEA:18633]
  hydrogencarbonate + NH4(+) + 2 ATP = carbamoyl phosphate + 2 ADP + phosphate + 2 H(+) [RHEA:18029]
Step 2 of 3: aspartate carbamoyltransferase (EC 2.1.3.2). Genes: pyrB (B5P24_11540, A0A225CA80)
  carbamoyl phosphate + L-aspartate = N-carbamoyl-L-aspartate + phosphate + H(+) [RHEA:20013]
Step 3 of 3: dihydroorotase (EC 3.5.2.3). Genes: pyrC (B5P24_11545, A0A225CAN2)
  (S)-dihydroorotate + H2O = N-carbamoyl-L-aspartate + H(+) [RHEA:24296]

Sub-pathway: orotate from (S)-dihydroorotate (quinone route)
Step 1 of 1: dihydroorotate dehydrogenase (quinone) (EC 1.3.5.2). Genes: pyrD (B5P24_11220, A0A225CQ60)
  (S)-dihydroorotate + a quinone = orotate + a quinol [RHEA:30187]

Sub-pathway: UMP from orotate
Step 1 of 2: orotate phosphoribosyltransferase (EC 2.4.2.10). Genes: pyrE (B5P24_03315, A0A225CL17)
  orotidine 5'-phosphate + diphosphate = orotate + 5-phospho-alpha-D-ribose 1-diphosphate [RHEA:10380]
Step 2 of 2: orotidine-5'-phosphate decarboxylase (EC 4.1.1.23). Genes: B5P24_11565 (A0A225CMH6)
  orotidine 5'-phosphate + H(+) = UMP + CO2 [RHEA:11596]
